One subsystem of AGORA2 Lactobacillus suebicus DSM 5007 KCTC 3549, a genome-scale metabolic model of Lactobacillus suebicus DSM 5007 KCTC 3549, version 2.01: 3 reactions and 3 genes.
Reactions are grouped by the subsystem they have in other AGORA2 strains.

1. Acetoacetyl Coenzyme A:Acetate Coa-Transferase, EC 6.2.1.16
   Acetoacetate + ATP + CoA => Acetoacetyl-CoA + AMP + Diphosphate  (cytoplasm)
   Genes: GSK_RS12170 and unknown gene
   Rhea 16120; KEGG R01357; MetaNetX MNXR95136

2. Phosphate acetyltransferase, EC 2.3.1.8
   phosphate + Propanoyl-CoA => CoA + Propanoyl phosphate  (cytoplasm)
   Genes: GSK_RS10350
   MetaNetX MNXR4501

3. Propionate kinase, EC 2.7.2.1
   ADP + Propanoyl phosphate <=> ATP + Propionate  (cytoplasm)
   Genes: GSK_RS12675
   MetaNetX MNXR4375

Subsystem: Propanoate metabolism